inosine-5'-phosphate biosynthesis II

Organism: Brassica rapa ssp. Pekinensis
Source: ChinesecabbageCyc enzyme list, placed on PMN pathways by enzyme name (computationally predicted pathway/genome database)

Reactions in order:
1. 5-amino-1-(5-phospho-β-D-ribosyl)imidazole + CO2 <=> 2 H+ + 5-amino-1-(5-phospho-D-ribosyl)imidazole-4-carboxylate (EC 4.1.1.21; AIRCARBOXY-RXN)
   enzyme: phosphoribosylaminoimidazole carboxylase, encoded by BRAA03G019580.3.5C, BRAA04G027930.3.5C, BRAA05G007710.3.5C
2. ATP + 5-amino-1-(5-phospho-D-ribosyl)imidazole-4-carboxylate + L-aspartate => H+ + ADP + phosphate + 5'-phosphoribosyl-4-(N-succinocarboxamide)-5-aminoimidazole (EC 6.3.2.6; SAICARSYN-RXN)
   enzyme: phosphoribosylaminoimidazole-succinocarboxamide synthase, encoded by BRAA03G040020.3.5C, BRAA01G033740.3.5C
3. 5'-phosphoribosyl-4-(N-succinocarboxamide)-5-aminoimidazole => fumarate + 5-amino-1-(5-phospho-D-ribosyl)imidazole-4-carboxamide (EC 4.3.2.2; AICARSYN-RXN)
   enzyme: 5'-phosphoribosyl-4-(N-succinocarboxamide)-5-aminoimidazole lyase, encoded by BRAA03G048950.3.5C, BRAA01G009970.3.5C, BRAA08G013480.3.5C
4. an N10-formyltetrahydrofolate + 5-amino-1-(5-phospho-D-ribosyl)imidazole-4-carboxamide => a tetrahydrofolate + 5-formamido-1-(5-phospho-D-ribosyl)-imidazole-4-carboxamide (EC 2.1.2.3; AICARTRANSFORM-RXN)
   enzyme: AICAR transformylase, encoded by BRAA03G012470.3.5C, BRAA04G026140.3.5C, BRAA05G010030.3.5C, BRAA06G000200.3.5C
5. 5-formamido-1-(5-phospho-D-ribosyl)-imidazole-4-carboxamide => IMP + H2O (EC 3.5.4.10; IMPCYCLOHYDROLASE-RXN)
   enzyme: IMP cyclohydrolase, encoded by BRAA03G012470.3.5C, BRAA04G026140.3.5C, BRAA05G010030.3.5C, BRAA06G000200.3.5C

Genes (12): BRAA03G019580.3.5C, BRAA04G027930.3.5C, BRAA05G007710.3.5C, BRAA03G040020.3.5C, BRAA01G033740.3.5C, BRAA03G048950.3.5C, BRAA01G009970.3.5C, BRAA08G013480.3.5C, BRAA03G012470.3.5C, BRAA04G026140.3.5C, BRAA05G010030.3.5C, BRAA06G000200.3.5C

Identifier: PWY-6124
Synonyms: IMP biosynthesis II
Pathway class: Inosine-5'-phosphate Biosynthesis
Part of: superpathway of purine nucleotides de novo biosynthesis I
Linked pathways: 5-amino-1-(5-phospho-β-D-ribosyl)imidazole -> 5-Aminoimidazole Ribonucleotide Biosynthesis
Evidence in the reference record: computational

Summary (from the reference record of this pathway):
Summary from MetaCyc: De novo biosynthesis of purines starts with the synthesis of IMP, which can be converted to all other purines. In the bacterium Escherichia coli IMP is synthesized from 5-amino-1-(5-phospho-β-D-ribosyl)imidazole in 6 steps (see inosine-5'-phosphate biosynthesis I). In eukaryotes the pathway consists of only 5 steps. The difference is in the first two steps, which are replaced in eukaryotes with a single reaction. The first 3 steps of this pathway are catalyzed in the yeast Saccharomyces cerevisiae by individual enzymes, while the last two steps are catalyzed by a single multifunctional enzyme|. Saccharomyces cerevisiae possesses two isozymes of the multifunctional enzyme, encoded by the ADE16 and ADE17 genes. While these isozymes are indistinguishable with respect to activity, cellular location and subunit structure, they do differ in expression levels, and Ade17 is the major isozyme, accounting for approximately 90% activity[PMID 10877846, 9143321].
